A KEGG organism pathway
Organism: Nostoc flagelliforme (Prokaryotes > Bacteria > Cyanobacteriota > Nostoc)
Genes are placed on KEGG's reference pathway by orthology. The organism may not use every step.

Reactions
Acrylamide => Acrylic acid. Acrylic acid + Ammonia <=> Acrylamide + H2O (R05551, EC 3.5.1.4). Catalysed by amidase: COO91_09014.
2-Phenylacetamide => Phenylacetic acid. 2-Phenylacetamide + H2O <=> Phenylacetic acid + Ammonia (R02540, EC 3.5.1.4). Catalysed by amidase: COO91_09014.

The pathway described above: Styrene degradation - Nostoc flagelliforme
KEGG pathway nfl00643
Class: Metabolism > Xenobiotics biodegradation and metabolism
